# Aureobasidium pullulans ATCC 62921 (Aurpu1)

Carbohydrate-active enzymes of this genome, by CAZy family (JGI protein ids).
Taxonomy ID: 5580
Lineage: cellular organisms; Eukaryota; Opisthokonta; Fungi; Dikarya; Ascomycota; saccharomyceta; Pezizomycotina; leotiomyceta; dothideomyceta; Dothideomycetes; Dothideomycetidae; Dothideales; Saccotheciaceae; Aureobasidium
PMID: 39266695
Glycoside Hydrolases (GH) in 291 proteins; GlycosylTransferases (GT) in 114 proteins; Polysaccharide Lyases (PL) in 13 proteins; Carbohydrate Esterases (CE) in 32 proteins; Auxiliary Activitys (AA) in 55 proteins; Carbohydrate-Binding Modules (CBM) in 49 proteins

GH1 (7): 102605; 107126; 100516; 108474; 101093; 106927; 101195
GH2 (4): 111535; 109726; 111215; 110949
GH3 (23): 101487; 100602; 104451; 108149; 103427; 102713; 103903; 100577; 109505; 102893; 111037; 104361; 103049; 111002; 108481; 103295; 104450; 107501; 109017; 101613; 104866; 102733; 106492
GH5 (25): 103278; 110258; 107458; 104181; 110256; 106397; 110914; 107213; 101876; 100962; 109639; 102136; 106513; 103872; 100681; 109425; 105298; 108792; 107815; 101655; 103426; 109659; 101607; 101744; 105302
GH7 (1): 102007
GH10 (3): 111468; 109317; 102574
GH11 (3): 104241; 101759; 109328
GH12 (3): 100666; 109723; 108547
GH13 (10): 100942; 101236; 102866; 110952; 102525; 102306; 107515; 108699; 106780; 107065
GH13+CBM20 (1): 100949
GH13+GH133 (1): 107882
GH13+GT5 (3): 110452; 108027; 100847
GH15 (1): 103816
GH15+CBM20 (1): 100948
GH16 (22): 108060; 111306; 106754; 106703; 108895; 103524; 110304; 109930; 104617; 110236; 111187; 108100; 110422; 100653; 101498; 110720; 104086; 108363; 105527; 111130; 102686; 110490
GH16+CBM50 (1): 107324
GH17 (5): 107983; 101568; 108772; 103897; 111604
GH18 (7): 111457; 102221; 110689; 102714; 102673; 109455; 108072
GH18+CBM18 (1): 104855
GH20 (1): 103721
GH27 (2): 101097; 108411
GH27+CBM35 (1): 102881
GH28 (13): 105804; 111010; 103211; 101437; 111141; 109591; 109856; 101422; 100520; 104865; 109441; 107421; 102585
GH29 (2): 102958; 109562
GH30 (1): 106338
GH31 (10): 109296; 109133; 109297; 109737; 103789; 102620; 102590; 107896; 110527; 106449
GH32 (5): 101451; 105054; 100779; 101450; 102308
GH32+CBM38 (1): 107463
GH35 (4): 110647; 105957; 102121; 103015
GH36 (2): 108189; 110174
GH37 (1): 107428
GH38 (1): 101501
GH42 (1): 109412
GH43 (18): 107634; 102792; 110960; 107153; 109779; 109361; 106325; 109664; 109746; 108551; 104716; 104001; 108854; 111042; 107754; 102875; 108627; 104360
GH43+CBM32 (1): 105101
GH43+CBM35 (1): 110474
GH43+CBM91 (3): 102626; 105324; 103019
GH43+CBMnc (3): 102319; 108395; 102910
GH43+GH43 (1): 103394
GH45 (2): 109460; 110447
GH47 (7): 100803; 105078; 111553; 106573; 111574; 103265; 100746
GH49 (1): 108026
GH51 (4): 107636; 101683; 101363; 101944
GH53 (2): 106094; 104019
GH54+CBM42 (1): 104478
GH55 (2): 101036; 106704
GH62 (1): 102318
GH63 (1): 106603
GH64 (2): 103626; 104259
GH65+CBMnc (1): 107697
GH67 (1): 102911
GH71 (1): 108843
GH71+CBM24+CBM24+CBM24+CBM24 (1): 106380
GH72 (5): 102193; 105719; 100770; 110753; 109231
GH72+CBM43 (1): 111582
GH76 (9): 103176; 102225; 106324; 110977; 107307; 110120; 108228; 105341; 107954
GH78 (8): 102896; 103608; 110202; 111646; 101318; 109418; 101418; 104180
GH79 (4): 108397; 110738; 100857; 105181
GH81 (1): 109191
GH92 (1): 108800
GH93 (2): 109663; 104199
GH95 (2): 111458; 108475
GH105 (2): 102295; 107166
GH114 (1): 103264
GH115 (1): 109618
GH125 (2): 105693; 111161
GH127 (1): 103910
GH128 (5): 102456; 103731; 108093; 104220; 103386
GH131 (1): 103707
GH132 (1): 108227
GH135 (2): 104730; 103262
GH142 (1): 101321
GH152 (1): 101219
GH154 (1): 110492
GHnc (6): 101521; 106896; 111235; 102563; 106524; 110300
GT1 (11): 110488; 102291; 104385; 110969; 108036; 108968; 106920; 107320; 109850; 109308; 111467
GT2 (17): 107133; 105876; 109821; 102465; 110299; 107184; 106623; 101211; 107251; 101870; 109724; 108251; 109805; 102464; 107183; 104667; 102220
GT3 (1): 109083
GT4 (5): 106392; 101178; 103101; 108785; 103261
GT8 (8): 106377; 103856; 110737; 104638; 107959; 108105; 101880; 104029
GT15 (4): 107849; 108462; 102596; 103030
GT20 (3): 104248; 109969; 104488
GT21 (1): 102538
GT22 (4): 103991; 106969; 108644; 105846
GT24 (1): 103683
GT32 (3): 108640; 108470; 101346
GT33 (1): 103973
GT34 (2): 111273; 107677
GT35 (1): 111341
GT39 (3): 105033; 106470; 107558
GT41 (1): 102204
GT48 (1): 111583
GT50 (1): 110839
GT57 (2): 105077; 107735
GT58 (1): 105776
GT59 (1): 108971
GT62 (4): 109872; 106389; 102561; 105702
GT66 (1): 100584
GT69 (1): 101261
GT71 (6): 105448; 102166; 106808; 109430; 100719; 110203
GT76 (1): 109037
GT90 (5): 106695; 109644; 109019; 105446; 107486
GTnc (21): 105396; 107115; 108855; 108064; 104867; 108894; 107237; 102083; 107514; 102381; 102891; 104324; 103694; 107365; 110384; 107642; 109763; 106247; 102787; 104825; 102872
PL1 (5): 103357; 109849; 103419; 111207; 101295
PL3 (2): 103114; 108472
PL4 (4): 102015; 103287; 107164; 103894
PL26 (1): 104124
PL42 (1): 109132
CE1 (4): 100727; 105574; 100735; 108441
CE4 (3): 108019; 102409; 107513
CE5 (8): 103289; 109847; 106751; 104461; 110154; 111636; 106098; 106396
CE8 (3): 108548; 109431; 105223
CE8+CE8+CE8 (1): 101697
CE8+GH28 (1): 110466
CE9 (2): 101614; 108287
CE12 (2): 103026; 110730
CE15 (1): 103291
CE16 (2): 106921; 102420
CEnc (3): 109577; 104944; 106151
AA1 (9): 101769; 103142; 111202; 109368; 110040; 111164; 101155; 102854; 104727
AA2 (5): 109204; 105816; 102412; 102216; 105817
AA3 (24): 108922; 105300; 108172; 105135; 111285; 102260; 105457; 103145; 100705; 104238; 105453; 110070; 107082; 108061; 103438; 104479; 111286; 108921; 101088; 100515; 107158; 101540; 103353; 110816
AA4 (1): 111009
AA5 (1): 101306
AA6 (1): 106865
AA8+AA3+CBM1 (1): 110820
AA9 (3): 109942; 107283; 106777
AA9+CBM1 (2): 108348; 102668
AA9+CBM18 (1): 102948
AA11 (3): 103280; 109045; 103805
AA16+CBM1 (1): 109384
CBM1+GH10 (1): 101071
CBM1+GH45 (1): 109359
CBM1+GH5 (2): 103123; 100573
CBM1+GH6 (1): 102006
CBM4+GH9 (1): 105394
CBM18 (2): 105624; 109932
CBM18+CBM18+AA1 (1): 105134
CBM18+CBM18+CBM18+AA5 (1): 104593
CBM18+CE4+CBM18+CBM18 (1): 103136
CBM18+GH16 (1): 109584
CBM20 (1): 102598
CBM21 (1): 103825
CBM21+GH15 (1): 107167
CBM48 (1): 107172
CBM48+GH13 (1): 106852
CBM50 (2): 110205; 105896
CBM50+CBM50+CBM50 (1): 108016
CBM50+GHnc (1): 111073
CBM52 (1): 105895
CBM63 (2): 107003; 100728
CBM87+CE18 (1): 103263
CBMnc (1): 109156